Organism: Legionella feeleii. Proteins placed by automatic annotation (unreviewed entries).

Other members. Genes: xapA (Lfee_2975, A0A0W0TI78)

Pathway: purine nucleoside salvage (purine metabolism) in Legionella feeleii.
